MapMan bin: RNA biosynthesis > RNA polymerase II-dependent transcription > RNA polymerase-II phosphorylation/dephosphorylation > CTDK-I protein kinase complex > T-class cyclin regulatory component
Species: Oryza sativa ssp. indica
Database: MapMan bin assignment (PLAZA 5.0)
Identifier: 15.3.2.1.2
Parent bin: RNA biosynthesis > RNA polymerase II-dependent transcription > RNA polymerase-II phosphorylation/dephosphorylation > CTDK-I protein kinase complex

Genes assigned to this bin (1):
- OsR498G1221622500.01
